Organism: Sequoiadendron giganteum
Source: MapMan bin assignment (PLAZA 5.0)

Genes assigned to this bin (1):
- SEGI_05687

MapMan bin: Nucleotide metabolism > purines > GMP biosynthesis > IMP dehydrogenase (IMPDH)
Identifier: 6.1.2.2
Parent bin: Nucleotide metabolism > purines > GMP biosynthesis
